A KEGG organism pathway
Organism: Vibrio cholerae O1 O395 (Prokaryotes > Bacteria > other Gammaproteobacteria > Vibrio)
Projected from a reference pathway through KEGG orthologs, so not all of it need apply to this organism.

Reactions
- Trinitrotoluene => 4-Hydroxylamino-2,6-dinitrotoluene. Trinitrotoluene + 2 NADPH + 2 H+ <=> 4-Hydroxylamino-2,6-dinitrotoluene + 2 NADP+ + H2O (R08014, EC 1.-.-.-). Catalysed by nitroreductase / dihydropteridine reductase: VC395_A0675; N-ethylmaleimide reductase: nemA (VC395_A1017), VC395_A1022.
- Trinitrotoluene => 4-Hydroxylamino-2,6-dinitrotoluene. Trinitrotoluene + 2 NADH + 2 H+ <=> 4-Hydroxylamino-2,6-dinitrotoluene + 2 NAD+ + H2O (R08017, EC 1.-.-.-). Catalysed by nitroreductase / dihydropteridine reductase: VC395_A0675; N-ethylmaleimide reductase: nemA, VC395_A1022.
- Trinitrotoluene => 2-Hydroxylamino-4,6-dinitrotoluene. Trinitrotoluene + 2 NADH + 2 H+ <=> 2-Hydroxylamino-4,6-dinitrotoluene + 2 NAD+ + H2O (R08042, EC 1.-.-.-). Catalysed by nitroreductase / dihydropteridine reductase: VC395_A0675; N-ethylmaleimide reductase: nemA, VC395_A1022.

This pathway is Nitrotoluene degradation - Vibrio cholerae O1 O395.
KEGG pathway vcr00633
Class: Metabolism > Xenobiotics biodegradation and metabolism
